A KEGG organism pathway
Organism: Ostrinia furnacalis (Asian corn borer) (Eukaryotes > Animals > Insects > Lepidoptera)
The steps and any description are KEGG's general ones. This genome's genes are matched to them by orthology.

Reactions:
Phenylpyruvate <=> L-Phenylalanine. L-Phenylalanine + 2-Oxoglutarate <=> Phenylpyruvate + L-Glutamate (R00694, EC 2.6.1.1, 2.6.1.5). Catalysed by tyrosine aminotransferase: 114354437, 114354443; aspartate aminotransferase, cytoplasmic: Got1 (114350930); aspartate aminotransferase, mitochondrial: Got2 (114349626).
Phenylpyruvate => 2-Hydroxyphenylacetate. Phenylpyruvate + Oxygen <=> 2-Hydroxyphenylacetate + CO2 (R01372, EC 1.13.11.27). Catalysed by 4-hydroxyphenylpyruvate dioxygenase: 114364440, 114364521.
Phenylacetaldehyde <=> Phenylacetic acid. Phenylacetaldehyde + NAD+ + H2O <=> Phenylacetic acid + NADH + H+ (R02536, EC 1.2.1.5). Catalysed by aldehyde dehydrogenase (NAD(P)+): 114350996.
Phenylacetaldehyde <=> Phenylacetic acid. Phenylacetaldehyde + NADP+ + H2O <=> Phenylacetic acid + NADPH + H+ (R02537, EC 1.2.1.5). Catalysed by aldehyde dehydrogenase (NAD(P)+): 114350996.
Phenylpyruvate <=> 2-Hydroxy-3-phenylpropenoate (R01378, EC 5.3.2.1). Catalysed by phenylpyruvate tautomerase: Mif (114350893), 114360428.
L-Phenylalanine => Phenethylamine. L-Phenylalanine <=> Phenethylamine + CO2 (R00699, EC 4.1.1.28). Catalysed by aromatic-L-amino-acid/L-tryptophan decarboxylase: 114354521, 114354577.
Phenethylamine <=> Phenylacetaldehyde. Phenethylamine + Oxygen + H2O <=> Phenylacetaldehyde + Ammonia + Hydrogen peroxide (R02613, EC 1.4.3.4). Catalysed by monoamine oxidase: shps (114353557).
L-Phenylalanine => L-Tyrosine. Tetrahydrobiopterin + L-Phenylalanine + Oxygen <=> Dihydrobiopterin + L-Tyrosine + H2O (R01795, EC 1.14.16.1). Catalysed by phenylalanine-4-hydroxylase: PAH (114350192).

Name of this pathway: Phenylalanine metabolism - Ostrinia furnacalis (Asian corn borer)
KEGG pathway ofu00360
Class: Metabolism > Amino acid metabolism
